# Cell cycle organisation > mitosis and meiosis > meiotic recombination > DNA strand exchange > HOP2-MND1 presynaptic filament stabilization complex

Organism: Carpinus fangiana
Source: MapMan bin assignment (PLAZA 5.0)

Cell cycle organisation > mitosis and meiosis > meiotic recombination > DNA strand exchange > HOP2-MND1 presynaptic filament stabilization complex > component MND1 (1):
Cfa003143

Identifier: 13.3.5.4.5
Parent bin: Cell cycle organisation > mitosis and meiosis > meiotic recombination > DNA strand exchange
Child terms with annotated genes: Cell cycle organisation > mitosis and meiosis > meiotic recombination > DNA strand exchange > HOP2-MND1 presynaptic filament stabilization complex > component MND1 (1)
